Organism: Hymenobacter rubripertinctus. Proteins placed by automatic annotation (unreviewed entries).

Sub-pathway: FAD from FMN
Step 1 of 1: FAD synthase (EC 2.7.7.2); riboflavin kinase (EC 2.7.1.26). Genes: D0T11_05855 (A0A418R492)
  FMN + ATP + H(+) = FAD + diphosphate [RHEA:17237]
  riboflavin + ATP = FMN + ADP + H(+) [RHEA:14357]

Pathway: FAD biosynthesis (cofactor biosynthesis) in Hymenobacter rubripertinctus.
